# Nucleotide excision repair - Leishmania infantum
KEGG pathway lif03420
Organism: Leishmania infantum (Eukaryotes > Protists > Euglenozoa > Kinetoplasts)
The steps and any description are KEGG's general ones. This genome's genes are matched to them by orthology.
Class: Genetic Information Processing > Replication and repair

Genes
  LINJ_21_0040: putative ring-box protein 1 [K03868; EC 2.3.2.32]
  LINJ_24_1680: putative ring-box protein [K03868; EC 2.3.2.32]
  LINJ_35_3500: putative DNA-repair protein [K10838]
  LINJ_30_3350: UV excision repair RAD23-like protein [K10839]
  LINJ_14_0900: putative DNA excision repair protein [K10841]
  RPOIILS (LINJ_31_2680): RNA polymerase II largest subunit [K03006; EC 2.7.7.6]
  LINJ_31_0170: putative DNA-directed RNA polymerase II subunit 2 [K03010; EC 2.7.7.6]
  LINJ_29_0140: DNA-directed RNA polymerase I-like protein [K03011]
  LINJ_18_0780: putative DNA-directed RNA polymerases II [K03013]
  LINJ_34_0940: putative DNA-directed RNA polymerase subunit [K03014]
  LINJ_32_1340: putative RNA polymerase-like protein [K03015]
  LINJ_28_0870: putative RNA polymerase B subunit RPB8 [K03016]
  LINJ_28_0120: putative DNA-direcetd RNA polymerase II, subunit 9 [K03017]
  LINJ_25_1350: DNA-directed RNA polymerase II [K03007]
  LINJ_13_1020: putative DNA-directed RNA polymerase II 8.2 Kd polypeptide [K03007]
  LINJ_27_1450: DNA-directed RNA polymerase II-like protein [K03008]
  LINJ_32_4070: putative DNA repair helicase [K10843; EC 5.6.2.4]
  LINJ_24_2370: TFIIH basal transcription factor complex helicase subunit [K10844; EC 5.6.2.3]
  LINJ_24_1750: conserved hypothetical protein [K03142]
  LINJ_36_0860: conserved hypothetical protein [K03144]
  LINJ_35_3640: putative DNA repair protein RAD2 [K10846]
  RPA1 (LINJ_28_1940): putative replication factor A, 51kDa subunit [K07466]
  LINJ_15_0310: putative replication Factor A 28 kDa subunit [K10739]
  LINJ_08_0150: putative DNA repair protein [K10848; EC 3.1.-.-]
  LINJ_33_1790: putative DNA polymerase delta catalytic subunit [K02327; EC 2.7.7.7]
  LINJ_25_1450: putative DNA polymerase delta subunit 2 [K02328]
  LINJ_35_4430: putative DNA polymerase epsilon catalytic subunit [K02324; EC 2.7.7.7]
  LINJ_35_1780: putative DNA polymerase epsilon subunit B [K02325; EC 2.7.7.7]
  LINJ_15_1500: putative proliferative cell nuclear antigen (PCNA) [K04802]
  LINJ_24_1010: putative replication factor C, subunit 1 [K10754]
  LINJ_27_2560: putative replication factor C, subunit 4 [K10755]
  LINJ_30_2620: putative replication factor C, subunit 2 [K10755]
  LINJ_36_7020: putative replication factor C, subunit 5 [K10756]
  LINJ_35_3300: putative replication factor C, subunit 3 [K10756]
  LINJ_30_3490: putative DNA ligase I [K10747; EC 6.5.1.1, 6.5.1.6, 6.5.1.7]
